Lysine metabolism in Actinomadura meyerae DSM 44715
Subsystem of EMBL GEMs Actinomadura meyerae DSM 44715, a genome-scale metabolic model of Actinomadura meyerae DSM 44715. It holds 6 reactions and 6 genes.
The model file names no subsystems; reactions are grouped by the subsystem or pathway that their identifiers have in BiGG, VMH, KEGG or MetaCyc, so a group may be only a fragment of its pathway.

- L-Lysine + O2 -> CO2 + H+ + H2O + 5-Aminopentanamide in the cytosol. Lysine oxygenase (EC 1.13.12.2), no gene assigned.
- H2O + 5-Aminopentanamide -> 5-Aminopentanoate + Ammonia in the cytosol. APENTAMAH (EC 3.5.1.30), no gene assigned.
- 2-Oxoglutarate + 5-Aminopentanoate <-> L-Glutamate + 5-Oxopentanoate in the cytosol. 5-aminopentanoate:2-oxoglutarate aminotransferase (EC 2.6.1.48), encoded by WP_089326051.1.
- H2O + NAD+ + 5-Oxopentanoate -> 2 H+ + NADH + Glutarate in the cytosol. Glutarate-semialdehyde:NAD+ oxidoreductase (EC 1.2.1.20), encoded by WP_026405868.1 or WP_089329515.1.
- ATP + CoA + Glutarate -> ADP + Phosphate + Glutaryl-CoA in the cytosol. Glutaryl-CoA synthetase (EC 6.2.1.6), encoded by WP_089327550.1 or WP_089330356.1.
- FAD + H+ + Glutaryl-CoA -> Crotonoyl-CoA + CO2 + FADH2 in the cytosol. Glutaryl-CoA dehydrogenase (citosol) (EC 1.3.99.7), encoded by WP_089329529.1.

Genes: WP_089326051.1, WP_089327550.1, WP_089330356.1, WP_089329529.1, WP_026405868.1, WP_089329515.1